EMBL GEMs Aeromicrobium erythreum AR18: Cofactor and Prosthetic Group Biosynthesis
Organism: Aeromicrobium erythreum AR18
112 reactions and 98 genes.
The model file names no subsystems; reactions are grouped by the subsystem or pathway that their identifiers have in BiGG, VMH, KEGG or MetaCyc, so a group may be only a fragment of its pathway.

- 4-amino-4-deoxychorismate -> 4-Aminobenzoate + H+ + Pyruvate in the cytosol. 4-aminobenzoate synthase (EC 4.1.3.38), encoded by WP_067857863.1.
- 4-Aminobenzoate + 6-hydroxymethyl-dihydropterin pyrophosphate -> Dihydropteroate + Diphosphate in the cytosol. Dihydropteroate synthase (EC 2.5.1.15), encoded by WP_067861247.1 or WP_083516556.1.
- ATP + Dihydropteroate + L-Glutamate -> ADP + 7,8-Dihydrofolate + H+ + Phosphate in the cytosol. Dihydrofolate synthase (EC 6.3.2.17), encoded by WP_067859005.1.
- 7,8-Dihydrofolate + H+ + NADPH <-> NADP+ + 5,6,7,8-Tetrahydrofolate in the cytosol. Dihydrofolate reductase (EC 1.5.1.3), encoded by WP_067856805.1.
- Glyceraldehyde 3-phosphate + H+ + Pyruvate -> CO2 + 1-deoxy-D-xylulose 5-phosphate in the cytosol. 1-deoxy-D-xylulose 5-phosphate synthase (EC 2.2.1.7), encoded by WP_067857768.1.
- 1-deoxy-D-xylulose 5-phosphate + H+ + NADPH -> 2-C-methyl-D-erythritol 4-phosphate + NADP+ in the cytosol. 1-deoxy-D-xylulose reductoisomerase (EC 1.1.1.267), encoded by WP_067856696.1.
- 2-C-methyl-D-erythritol 4-phosphate + CTP + H+ -> 4-(cytidine 5'-diphospho)-2-C-methyl-D-erythritol + Diphosphate in the cytosol. 2-C-methyl-D-erythritol 4-phosphate cytidylyltransferase (EC 2.7.7.60), encoded by WP_067858840.1.
- 4-(cytidine 5'-diphospho)-2-C-methyl-D-erythritol + ATP -> 2-phospho-4-(cytidine 5'-diphospho)-2-C-methyl-D-erythritol + ADP + H+ in the cytosol. 4-(cytidine 5'-diphospho)-2-C-methyl-D-erythritol kinase (EC 2.7.1.148), encoded by WP_067855329.1.
- 2-phospho-4-(cytidine 5'-diphospho)-2-C-methyl-D-erythritol -> 2-C-methyl-D-erythritol 2,4-cyclodiphosphate + CMP in the cytosol. 2-C-methyl-D-erythritol 2,4-cyclodiphosphate synthase (EC 4.6.1.12), encoded by WP_083516179.1.
- 2-C-methyl-D-erythritol 2,4-cyclodiphosphate + NADH -> 1-hydroxy-2-methyl-2-(E)-butenyl 4-diphosphate + H2O + NAD+ in the cytosol. 2C-methyl-D-erythritol 2,4 cyclodiphosphate dehydratase, encoded by WP_067861470.1 or WP_083516233.1.
- H+ + 1-hydroxy-2-methyl-2-(E)-butenyl 4-diphosphate + NADH -> Dimethylallyl diphosphate + H2O + NAD+ in the cytosol. 1-hydroxy-2-methyl-2-(E)-butenyl 4-diphosphate reductase (dmpp) (EC 1.17.1.2), encoded by WP_067858104.1 or WP_067859325.1.
- Dimethylallyl diphosphate + Isopentenyl diphosphate -> Geranyl diphosphate + Diphosphate in the cytosol. Dimethylallyltranstransferase (EC 2.5.1.1), encoded by WP_067854632.1 or WP_067858305.1.
- Geranyl diphosphate + Isopentenyl diphosphate -> Farnesyl diphosphate + Diphosphate in the cytosol. Geranyltranstransferase (EC 2.5.1.10), encoded by WP_067854632.1 or WP_067860891.1 or WP_083516438.1.
- Farnesyl diphosphate + 5 Isopentenyl diphosphate -> All-trans-Octaprenyl diphosphate + 5 Diphosphate in the cytosol. Octaprenyl pyrophosphate synthase (EC 2.5.1.90), encoded by WP_067854632.1.
- 1,4-Dihydroxy-2-naphthoate + All-trans-Octaprenyl diphosphate -> 2-Demethylmenaquinone 8 + CO2 + H+ + Diphosphate in the cytosol. 1,4-dihydroxy-2-naphthoate octaprenyltransferase, encoded by WP_067854576.1.
- 2-Demethylmenaquinone 8 + S-Adenosyl-L-methionine -> S-Adenosyl-L-homocysteine + H+ + Menaquinone 8 in the cytosol. S-adenosylmethione:2-demethylmenaquinone methyltransferase, encoded by WP_067855153.1 or WP_067861169.1.
- L-Aspartate + Menaquinone 8 -> H+ + Iminoaspartate + Menaquinol 8 in the cytosol. L-aspartate oxidase, encoded by WP_067856407.1.
- Dihydroxyacetone phosphate + Iminoaspartate -> 2 H2O + Phosphate + Quinolinate in the cytosol. Quinolinate synthase (EC 2.5.1.72), encoded by WP_067856404.1.
- 2 H+ + 5-Phospho-alpha-D-ribose 1-diphosphate + Quinolinate -> CO2 + Nicotinate D-ribonucleotide + Diphosphate in the cytosol. Nicotinate-nucleotide diphosphorylase (carboxylating) (EC 2.4.2.19), encoded by WP_067856410.1.
- Isopentenyl diphosphate <-> Dimethylallyl diphosphate in the cytosol. Isopentenyl-diphosphate D-isomerase (EC 5.3.3.2), encoded by WP_067860885.1.
- H+ + 1-hydroxy-2-methyl-2-(E)-butenyl 4-diphosphate + NADH -> H2O + Isopentenyl diphosphate + NAD+ in the cytosol. 1-hydroxy-2-methyl-2-(E)-butenyl 4-diphosphate reductase (ipdp) (EC 1.17.1.2), encoded by WP_067858104.1 or WP_067859325.1.
- 1-deoxy-D-xylulose 5-phosphate + NAD+ + O-Phospho-4-hydroxy-L-threonine -> CO2 + H+ + 2 H2O + NADH + Pyridoxine 5'-phosphate + Phosphate in the cytosol. Pyridoxine 5'-phosphate synthase, no gene assigned.
- O2 + Pyridoxine 5'-phosphate -> Hydrogen peroxide + Pyridoxal 5'-phosphate in the cytosol. Pyridoxine 5'-phosphate oxidase (EC 1.4.3.5), encoded by WP_067859241.1.
- D-Alanine + Pyridoxal 5'-phosphate -> Pyridoxamine 5'-phosphate + Pyruvate in the cytosol. D-alanine transaminase, no gene assigned.
- H2O + Pyridoxamine 5'-phosphate -> Phosphate + Pyridoxamine in the cytosol. Hypothetical enyme (EC 3.1.3.74), encoded by WP_067861756.1.
- H2O + O2 + Pyridoxamine 5'-phosphate -> Hydrogen peroxide + Ammonium + Pyridoxal 5'-phosphate in the cytosol. Pyridoxamine 5'-phosphate oxidase (EC 1.4.3.5), encoded by WP_067859241.1.
- H2O + Pyridoxal 5'-phosphate -> Phosphate + Pyridoxal in the cytosol. Pyridoxal 5-phosphate phosphatase (EC 3.1.3.74), encoded by WP_067856677.1 or WP_067861756.1 or WP_083516508.1.
- ATP + Pyridoxal -> ADP + H+ + Pyridoxal 5'-phosphate in the cytosol. Pyridoxal kinase (EC 2.7.1.35), no gene assigned.
- H2O + Pyridoxine 5'-phosphate -> Phosphate + Pyridoxine in the cytosol. Pyridoxine 5-phosphate phosphatase (EC 3.1.3.74), encoded by WP_067861756.1 or WP_083516508.1.
- L-Aspartate + H+ -> Beta-Alanine + CO2 in the cytosol. Aspartate 1-decarboxylase (EC 4.1.1.15), encoded by WP_067860343.1 or WP_083516208.1.
- Beta-Alanine + ATP + (R)-Pantoate -> AMP + H+ + (R)-Pantothenate + Diphosphate in the cytosol. Pantothenate synthase (EC 6.3.2.1), encoded by WP_067854422.1.
- ATP + (R)-Pantothenate -> D-4'-Phosphopantothenate + ADP + H+ in the cytosol. Pantothenate kinase (EC 2.7.1.33), encoded by WP_067859692.1 or WP_083516209.1.
- D-4'-Phosphopantothenate + CTP + L-Cysteine -> N-((R)-4-Phosphopantothenoyl)-L-cysteine + CMP + H+ + Diphosphate in the cytosol. Phosphopantothenate-cysteine ligase (EC 6.3.2.5), encoded by WP_067857798.1.
- N-((R)-4-Phosphopantothenoyl)-L-cysteine + H+ -> CO2 + Pantetheine 4'-phosphate in the cytosol. Phosphopantothenoylcysteine decarboxylase (EC 4.1.1.36), encoded by WP_067857798.1.
- ATP + H+ + Pantetheine 4'-phosphate -> Dephospho-CoA + Diphosphate in the cytosol. Pantetheine-phosphate adenylyltransferase (EC 2.7.7.3), encoded by WP_067858628.1.
- ATP + Dephospho-CoA -> ADP + CoA + H+ in the cytosol. Dephospho-CoA kinase (EC 2.7.1.24), encoded by WP_067858094.1.
- L-Aspartate + Ubiquinone-8 -> H+ + Iminoaspartate + Ubiquinol-8 in the cytosol. L-aspartate oxidase, encoded by WP_067856407.1.
- L-Aspartate + Fumarate -> H+ + Iminoaspartate + Succinate in the cytosol. L-aspartate oxidase (EC 1.5.99), encoded by WP_067856407.1.
- L-Aspartate + O2 -> H+ + Hydrogen peroxide + Iminoaspartate in the cytosol. L-aspartate oxidase (EC 1.4.3.16), encoded by WP_067856407.1.
- Dethiobiotin + 2 Sulfur <-> Biotin + Hydrogen sulfide in the cytosol. Biotin synthase (EC 2.8.1.6), encoded by WP_067853935.1.
- ATP + Cobinamide + H+ <-> Adenosyl cobinamide + Inorganic triphosphate in the cytosol. Cobinamide adenyltransferase (EC 2.5.1.17), encoded by WP_067860224.1.
- ATP + Cob(I)alamin + H+ <-> Adenosylcobalamin + Inorganic triphosphate in the cytosol. Cob(I)alamin adenosyltransferase (EC 2.5.1.17), encoded by WP_067860224.1.
- ATP + Cobinamide + H2O -> Adenosyl cobinamide + Phosphate + Diphosphate in the cytosol. Cobinamide adenyltransferase, no gene assigned.
- ATP + Cob(I)alamin + H2O -> Adenosylcobalamin + Phosphate + Diphosphate in the cytosol. Cob(I)alamin adenosyltransferase (EC 2.5.1.17), no gene assigned.
- D-Ribulose 5-phosphate -> 3,4-dihydroxy-2-butanone 4-phosphate + Formate + H+ in the cytosol. 3,4-Dihydroxy-2-butanone-4-phosphate synthase (EC 4.1.99.12), no gene assigned.
- 4-(1-D-Ribitylamino)-5-aminouracil + 3,4-dihydroxy-2-butanone 4-phosphate -> 6,7-Dimethyl-8-(1-D-ribityl)lumazine + 2 H2O + Phosphate in the cytosol. Riboflavin synthase (EC 2.5.1.78), encoded by WP_067857165.1 and WP_067857170.1.
- 2 6,7-Dimethyl-8-(1-D-ribityl)lumazine -> 4-(1-D-Ribitylamino)-5-aminouracil + Riboflavin in the cytosol. Riboflavin synthase (EC 2.5.1.9), encoded by WP_067857165.1 and WP_067857170.1.
- ATP + Riboflavin -> ADP + FMN + H+ in the cytosol. Riboflavin kinase (EC 2.7.1.26), encoded by WP_067857484.1 or WP_083516338.1.
- ATP + FMN + H+ -> FAD + Diphosphate in the cytosol. FMN adenylyltransferase (EC 2.7.7.2), encoded by WP_083516338.1.
- FMN + H+ + NADH -> Reduced FMN + NAD+ in the cytosol. FMN reductase (EC 1.5.1.42), encoded by WP_067855195.1 or WP_067860442.1.
- FMN + H+ + NADPH -> Reduced FMN + NADP+ in the cytosol. FMN reductase (EC 1.5.1.39), encoded by WP_067860442.1.
- D-Erythrose 4-phosphate + H2O + NAD+ <-> 4-Phospho-D-erythronate + 2 H+ + NADH in the cytosol. Erythrose 4-phosphate dehydrogenase (EC 1.2.1.72), no gene assigned.
- 4-Phospho-D-erythronate + NAD+ <-> H+ + NADH + 2-Oxo-3-hydroxy-4-phosphobutanoate in the cytosol. Erythronate 4-phosphate (4per) dehydrogenase (EC 1.1.1.290), no gene assigned.
- L-Glutamate + 2-Oxo-3-hydroxy-4-phosphobutanoate <-> 2-Oxoglutarate + O-Phospho-4-hydroxy-L-threonine in the cytosol. O-Phospho-4-hydroxy-L-threonine:2-oxoglutarate aminotransferase (EC 2.6.1.52), encoded by WP_083516444.1.
- 2-Oxoglutarate + H+ + Thiamine diphosphate -> CO2 + Succinate semialdehyde-thiamin diphosphate anion in the cytosol. 2-oxoglutarate decarboxylase (EC 4.1.1.71), encoded by WP_067854584.1.
- Isochorismate + Succinate semialdehyde-thiamin diphosphate anion -> 2-Succinyl-6-hydroxy-2,4-cyclohexadiene-1-carboxylate + Pyruvate + Thiamine diphosphate in the cytosol. 2-succinyl-6-hydroxy-2,4-cyclohexadiene 1-carboxylate synthase, encoded by WP_067854584.1.
- 2-Succinyl-6-hydroxy-2,4-cyclohexadiene-1-carboxylate -> H2O + O-Succinylbenzoate in the cytosol. O-succinylbenzoate-CoA synthase (EC 4.2.1.113), encoded by WP_083516220.1.
- ATP + CoA + O-Succinylbenzoate -> AMP + Diphosphate + O-Succinylbenzoyl-CoA in the cytosol. O-succinylbenzoate-CoA ligase (EC 6.2.1.26), encoded by WP_083516563.1.
- O-Succinylbenzoyl-CoA -> CoA + 1,4-Dihydroxy-2-naphthoate in the cytosol. Naphthoate synthase (EC 4.1.3.36), encoded by WP_067860498.1.
- H2O + O-Phospho-4-hydroxy-L-threonine -> 4-Hydroxy-L-threonine + Phosphate in the cytosol. 4-Hydroxy-L-threonine synthase (EC 4.2.3.1), encoded by WP_067856247.1.
- FAD + H+ + NADH -> FADH2 + NAD+ in the cytosol. FAD reductase (EC 1.5.1.45), encoded by WP_067856461.1.
- ATP + GDP -> AMP + H+ + Guanosine 3',5'-bis(diphosphate) in the cytosol. GDP diphosphokinase (EC 2.7.6.5), no gene assigned.
- H2O + Guanosine 3',5'-bis(diphosphate) -> GDP + Diphosphate in the cytosol. Guanosine-3',5'-bis(diphosphate) 3'-diphosphatase (EC 3.1.7.2), encoded by WP_067859572.1.
- ATP + L-Cysteine + L-Glutamate -> ADP + Gamma-L-Glutamyl-L-cysteine + H+ + Phosphate in the cytosol. Gamma-glutamylcysteine synthetase (EC 6.3.2.2), encoded by WP_067854244.1.
- ATP + Gamma-L-Glutamyl-L-cysteine + Glycine -> ADP + Reduced glutathione + H+ + Phosphate in the cytosol. Glutathione synthetase (EC 6.3.2.3), no gene assigned.
- Oxidized glutathione + H+ + NADPH <-> 2 Reduced glutathione + NADP+ in the cytosol. Glutathione oxidoreductase (EC 1.8.1.7), no gene assigned.
- Reduced glutathione + H2O -> Cys-Gly + L-Glutamate in the periplasm. Glutathione hydralase (periplasmic) (EC 3.4.19, 3.4.19.13), encoded by WP_067854244.1.
- GTP + H2O -> 2-Amino-4-hydroxy-6-(erythro-1,2,3-trihydroxypropyl)dihydropteridine triphosphate + Formate + H+ in the cytosol. GTP cyclohydrolase I (EC 3.5.4.16), encoded by WP_067854402.1.
- 2-Amino-4-hydroxy-6-(erythro-1,2,3-trihydroxypropyl)dihydropteridine triphosphate + H2O -> Dihydroneopterin monophosphate + H+ + Diphosphate in the cytosol. Dihydroneopterin triphosphate pyrophosphatase (EC 3.6.1.67), encoded by WP_067853473.1 or WP_067854653.1 or WP_067854777.1 or WP_067861023.1 or WP_083516592.1.
- Dihydroneopterin monophosphate + H2O -> Dihydroneopterin + Phosphate in the cytosol. Dihydroneopterin monophosphate dephosphorylase (EC 3.6.1.-), encoded by WP_067853473.1 or WP_067854653.1 or WP_067861023.1 or WP_083516177.1.
- Dihydroneopterin <-> 6-hydroxymethyl dihydropterin + Glycolaldehyde in the cytosol. Dihydroneopterin aldolase reversible (EC 4.1.2.25), encoded by WP_083516207.1.
- 6-hydroxymethyl dihydropterin + ATP -> 6-hydroxymethyl-dihydropterin pyrophosphate + AMP + H+ in the cytosol. 6-hydroxymethyl-dihydropterin pyrophosphokinase (EC 2.7.6.3), encoded by WP_067854409.1.
- GTP + 3 H2O -> 2,5-Diamino-6-(ribosylamino)-4-(3H)-pyrimidinone 5'-phosphate + Formate + 2 H+ + Diphosphate in the cytosol. GTP cyclohydrolase II (25drapp) (EC 3.5.4.25), no gene assigned.
- 2,5-Diamino-6-(ribosylamino)-4-(3H)-pyrimidinone 5'-phosphate + H+ + H2O -> 5-Amino-6-(5'-phosphoribosylamino)uracil + Ammonium in the cytosol. Diaminohydroxyphosphoribosylaminopryrimidine deaminase (25drapp) (EC 3.5.4.26), encoded by WP_067857163.1.
- 5-Amino-6-(5'-phosphoribosylamino)uracil + H+ + NADPH -> 5-Amino-6-(5'-phosphoribitylamino)uracil + NADP+ in the cytosol. 5-amino-6-(5-phosphoribosylamino)uracil reductase (EC 1.1.1.193), encoded by WP_067857163.1 or WP_067858032.1.
- 5-Amino-6-(5'-phosphoribitylamino)uracil + H2O -> 4-(1-D-Ribitylamino)-5-aminouracil + Phosphate in the cytosol. Pyrimidine phosphatase (EC 3.1.3.-), no gene assigned.
- ATP + GTP -> AMP + Guanosine 3'-diphosphate 5'-triphosphate + H+ in the cytosol. GTP diphosphokinase (EC 2.7.6.5), encoded by WP_067861557.1 or WP_083516382.1.
- Guanosine 3'-diphosphate 5'-triphosphate + H2O -> GTP + Diphosphate in the cytosol. Guanosine 3'-diphosphate 5'-triphosphate 3'-diphosphatase (EC 3.1.7.2), encoded by WP_067859572.1.
- 4-Methyl-5-(2-hydroxyethyl)-thiazole + ATP -> 4-Methyl-5-(2-phosphoethyl)-thiazole + ADP + H+ in the cytosol. Hydroxyethylthiazole kinase (EC 2.7.1.50), encoded by WP_067856461.1.
- 2-Methyl-4-amino-5-hydroxymethylpyrimidine diphosphate + 4-Methyl-5-(2-phosphoethyl)-thiazole + H+ -> Diphosphate + Thiamin monophosphate in the cytosol. Thiamine-phosphate diphosphorylase (EC 2.5.1.3), encoded by WP_067856465.1 or WP_067856468.1.
- ATP + Thiamin monophosphate -> ADP + Thiamine diphosphate in the cytosol. Thiamine-phosphate kinase (EC 2.7.4.16), encoded by WP_067858636.1 or WP_083516470.1.
- 4-Amino-5-hydroxymethyl-2-methylpyrimidine + ATP -> 4-Amino-2-methyl-5-phosphomethylpyrimidine + ADP + H+ in the cytosol. Hydroxymethylpyrimidine kinase (ATP) (EC 2.7.1.49), encoded by WP_067856468.1.
- 4-Amino-2-methyl-5-phosphomethylpyrimidine + ATP -> 2-Methyl-4-amino-5-hydroxymethylpyrimidine diphosphate + ADP in the cytosol. Phosphomethylpyrimidine kinase (EC 2.7.4.7), encoded by WP_067856468.1.
- Chorismate <-> Isochorismate in the cytosol. Isochorismate synthase (EC 5.4.4.2), encoded by WP_067854592.1.
- H2O + Isochorismate -> 2,3-Dihydro-2,3-dihydroxybenzoate + Pyruvate in the cytosol. Isochorismatase (EC 3.3.2.1), no gene assigned.
- 2,3-Dihydro-2,3-dihydroxybenzoate + NAD+ <-> 2,3-Dihydroxybenzoate + H+ + NADH in the cytosol. 2,3-dihydro-2,3-dihydroxybenzoate dehydrogenase (EC 1.3.1.28), encoded by WP_067857519.1.
- 2,3-Dihydroxybenzoate + ATP + H+ -> (2,3-Dihydroxybenzoyl)adenylate + Diphosphate in the cytosol. 2,3-dihydroxybenzoate adenylate synthase (EC 2.7.7.58), no gene assigned.
- 3 (2,3-Dihydroxybenzoyl)adenylate + 3 L-seryl-AMP -> 6 AMP + Enterochelin + 9 H+ in the cytosol. Enterochelin synthase, encoded by WP_067855837.1 or WP_067861040.1.
- 3 (2,3-Dihydroxybenzoyl)adenylate + 3 L-seryl-AMP -> 6 AMP + Enterochelin + 6 H+ in the cytosol. Enterochelin synthase, encoded by WP_067861040.1.
- 3-Methyl-2-oxobutanoate + H2O + 5,10-Methylenetetrahydrofolate -> 2-Dehydropantoate + 5,6,7,8-Tetrahydrofolate in the cytosol. 3-methyl-2-oxobutanoate hydroxymethyltransferase (EC 2.1.2.11), encoded by WP_067858526.1.
- 2-Dehydropantoate + H+ + NADPH -> NADP+ + (R)-Pantoate in the cytosol. 2-dehydropantoate 2-reductase (EC 1.1.1.169), encoded by WP_067856459.1.
- H2O + NAD+ -> AMP + 2 H+ + NMN in the cytosol. NAD diphosphatase (EC 3.6.1.9), encoded by WP_067855881.1 or WP_067861447.1.
- H2O + NMN -> H+ + Nicotinamide + Alpha-D-Ribose 5-phosphate in the cytosol. NMN nucleosidase (EC 3.2.2.14), no gene assigned.
- H2O + Nicotinamide -> Nicotinate + Ammonium in the cytosol. Nicotinamidase (EC 3.5.1.19), encoded by WP_067855684.1 or WP_083516572.1.
- ATP + NAD+ -> ADP + H+ + NADP+ in the cytosol. NAD kinase (EC 2.7.1.23), encoded by WP_067859142.1.
- ATP + Deamino-NAD+ + Ammonium -> AMP + H+ + NAD+ + Diphosphate in the cytosol. NAD synthase (nh3) (EC 6.3.1.5), encoded by WP_067858523.1.
- ATP + N Ribosylnicotinamide C11H15N2O5 -> ADP + H+ + NMN in the cytosol. Ribosylnicotinamide kinase (EC 2.7.1.22), encoded by WP_067860127.1.
- ATP + H+ + L-Serine <-> Diphosphate + L-seryl-AMP in the cytosol. (L-seryl)adenylate synthase, encoded by WP_067857239.1 or WP_067859822.1.
- Coproporphyrinogen III + 2 H+ + O2 -> 2 CO2 + 2 H2O + Protoporphyrinogen IX in the cytosol. Coproporphyrinogen oxidase (O2 required) (EC 1.3.3.3), encoded by WP_083516622.1.
- 1.5 O2 + Protoporphyrinogen IX -> 3 H2O + Protoporphyrin in the cytosol. Protoporphyrinogen oxidase (aerobic) (EC 1.3.3.4), encoded by WP_067858041.1.
- Fe2+ + Protoporphyrin -> 2 H+ + Protoheme in the cytosol. Ferrochelatase (EC 4.99.1.1), encoded by WP_067857105.1.
- L-Glutamate 1-semialdehyde <-> 5-Amino-4-oxopentanoate in the cytosol. Glutamate-1-semialdehyde aminotransferase (EC 5.4.3.8), encoded by WP_067854544.1.
- 2 5-Amino-4-oxopentanoate -> H+ + 2 H2O + Porphobilinogen in the cytosol. Porphobilinogen synthase (EC 4.2.1.24), encoded by WP_083516562.1.
- H2O + 4 Porphobilinogen -> Hydroxymethylbilane + 4 Ammonium in the cytosol. Hydroxymethylbilane synthase (EC 4.3.1.8), encoded by WP_067854531.1.
- Hydroxymethylbilane -> H2O + Uroporphyrinogen III in the cytosol. Uroporphyrinogen-III synthase (EC 4.2.1.75), encoded by WP_083516219.1 or WP_083516571.1.
- 2 S-Adenosyl-L-methionine + Uroporphyrinogen III -> 2 S-Adenosyl-L-homocysteine + Dihydrosirohydrochlorin + H+ in the cytosol. Uroporphyrinogen methyltransferase (EC 2.1.1.107), encoded by WP_083516361.1 or WP_083516571.1.
- Dihydrosirohydrochlorin + NAD+ -> H+ + NADH + Sirohydrochlorin in the cytosol. Sirohydrochlorin dehydrogenase (NAD) (EC 1.3.1.76), encoded by WP_083516361.1.
- Fe2+ + Sirohydrochlorin -> 3 H+ + Siroheme in the cytosol. Sirohydrochlorin ferrochelatase (EC 4.99.1.4), encoded by WP_083516361.1.
- Dihydrosirohydrochlorin + NAD+ -> H+ + NADH + Sirohydrochlorin 2 in the cytosol. SHCHD3, encoded by WP_083516361.1.
- 4 H+ + Uroporphyrinogen III -> 4 CO2 + Coproporphyrinogen III in the cytosol. Uroporphyrinogen decarboxylase (uroporphyrinogen III) (EC 4.1.1.37), encoded by WP_067858044.1.
- L-Glutamyl-tRNA(Glu) + H+ + NADPH -> L-Glutamate 1-semialdehyde + NADP+ + TRNA (Glu) in the cytosol. Glutamyl-tRNA reductase (EC 1.2.1.70), encoded by WP_067854528.1.
- ATP + L-Glutamate + TRNA (Glu) -> AMP + L-Glutamyl-tRNA(Glu) + Diphosphate in the cytosol. Glutamyl-tRNA synthetase (EC 6.1.1.24), encoded by WP_067854342.1.